Riboflavin biosynthesis in Allostella humosa

Class: Cofactor biosynthesis. Proteins placed by automatic annotation (unreviewed entries).

Sub-pathway: 2-hydroxy-3-oxobutyl phosphate from D-ribulose 5-phosphate
Step 1 of 1: 3,4-dihydroxy-2-butanone-4-phosphate synthase (EC 4.1.99.12). Genes: ribB (EDC65_0619, A0A3N1MFJ3)
  D-ribulose 5-phosphate = (2S)-2-hydroxy-3-oxobutyl phosphate + formate + H(+) [RHEA:18457]

Sub-pathway: 5-amino-6-(D-ribitylamino)uracil from GTP
Step 1 of 4: GTP cyclohydrolase II (EC 3.5.4.25). Genes: ribA (EDC65_2794, A0A3N1LI93)
  GTP + 4 H2O = 2,5-diamino-6-hydroxy-4-(5-phosphoribosylamino)-pyrimidine + formate + 2 phosphate + 3 H(+) [RHEA:23704]
Step 2 of 4: diaminohydroxyphosphoribosylaminopyrimidine deaminase (EC 3.5.4.26); 5-amino-6-(5-phosphoribosylamino)uracil reductase (EC 1.1.1.193). Genes: EDC65_0617 (A0A3N1MCW5)
  2,5-diamino-6-hydroxy-4-(5-phosphoribosylamino)-pyrimidine + H2O + H(+) = 5-amino-6-(5-phospho-D-ribosylamino)uracil + NH4(+) [RHEA:21868]
  5-amino-6-(5-phospho-D-ribitylamino)uracil + NADP(+) = 5-amino-6-(5-phospho-D-ribosylamino)uracil + NADPH + H(+) [RHEA:17845]

Sub-pathway: riboflavin from 2-hydroxy-3-oxobutyl phosphate and 5-amino-6-(D-ribitylamino)uracil
Step 1 of 2: 6,7-dimethyl-8-ribityllumazine synthase (EC 2.5.1.78). Genes: ribH (EDC65_4473, A0A3N1KV17), ribH (EDC65_0620, A0A3N1MCJ7)
  (2S)-2-hydroxy-3-oxobutyl phosphate + 5-amino-6-(D-ribitylamino)uracil = 6,7-dimethyl-8-(1-D-ribityl)lumazine + phosphate + 2 H2O + H(+) [RHEA:26152]
